# Polyketide sugar unit biosynthesis - Bergeyella cardium
KEGG pathway bcad00523
Organism: Bergeyella cardium (Prokaryotes > Bacteria > Bacteroidota > Bergeyella)
Derived from the reference map by orthology, which does not show that the pathway is active here.
Class: Metabolism > Metabolism of terpenoids and polyketides

[dTDP-L-Rha biosynthesis, Glc-1P => dTDP-L-Rha (module M00793, complete in this genome)]
(1) D-Glucose 1-phosphate => dTDP-glucose. dTTP + D-Glucose 1-phosphate <=> Diphosphate + dTDP-glucose (R02328, EC 2.7.7.24). Catalysed by glucose-1-phosphate thymidylyltransferase: DBX24_06350, rfbA (DBX24_06505).
(2) dTDP-glucose => dTDP-4-oxo-6-deoxy-D-glucose. dTDP-glucose <=> dTDP-4-oxo-6-deoxy-D-glucose + H2O (R06513, EC 4.2.1.46). Catalysed by dTDP-glucose 4,6-dehydratase: rfbB (DBX24_06500).
(3) dTDP-4-oxo-6-deoxy-D-glucose <=> dTDP-4-dehydro-beta-L-rhamnose (R06514, EC 5.1.3.13). Catalysed by dTDP-4-dehydrorhamnose 3,5-epimerase: rfbC (DBX24_06495).
(4) dTDP-4-dehydro-beta-L-rhamnose => dTDP-L-rhamnose. dTDP-L-rhamnose + NADP+ <=> dTDP-4-dehydro-beta-L-rhamnose + NADPH + H+ (R02777, EC 1.1.1.133). Catalysed by dTDP-4-dehydrorhamnose reductase: rfbD (DBX24_03335).

[Further reactions]
  dTDP-6-deoxy-beta-L-talose <=> dTDP-L-rhamnose (R10279, EC 5.1.3.25). Catalysed by dTDP-L-rhamnose 4-epimerase: DBX24_01520.

[Compounds on the reference map, across all species]
D-Glucose 1-phosphate; dTDP-4-dehydro-beta-L-rhamnose; dTDP-glucose; dTDP-6-deoxy-beta-L-talose; dTDP-L-rhamnose; dTDP-4-amino-4,6-dideoxy-D-glucose; dTDP-D-glucuronate; dTDP-3,4-dioxo-2,6-dideoxy-D-glucose; dTDP-D-fucose; dTDP-4-dimethylamino-4,6-dideoxy-5-C-methyl-D-allose; dTDP-4-oxo-5-C-methyl-L-rhamnose; dTDP-4-amino-4,6-dideoxy-5-C-methyl-D-allose; dTDP-4-oxo-6-deoxy-D-glucose; dTDP-3-oxo-6-deoxy-D-glucose; dTDP-3-oxo-4,6-dideoxy-D-glucose; dTDP-3-amino-3,4,6-trideoxy-D-glucose; dTDP-D-desosamine; dTDP-6-deoxy-D-allose; dTDP-3-methyl-4-oxo-2,6-dideoxy-L-allose; dTDP-L-mycarose; Maltol; dTDP-L-megosamine; dTDP-L-olivose; dTDP-L-oleandrose; dTDP-4-oxo-2,6-dideoxy-D-glucose; dTDP-3-amino-3,6-dideoxy-D-glucose; dTDP-4-oxo-6-deoxy-D-allose; dTDP-4-oxo-2,6-dideoxy-L-mannose; dTDP-4-oxo-2,6-dideoxy-D-allose; dTDP-D-mycaminose; dTDP-3-amino-2,3,6-trideoxy-4-keto-D-glucose; dTDP-5-dimethyl-L-lyxose; dTDP-3-oxo-2,6-dideoxy-D-glucose; dTDP-2,6-dideoxy-D-kanosamine; dTDP-D-angolosamine; dTDP-4-oxo-2,3,6-trideoxy-D-glucose; dTDP-4-amino-2,3,4,6-tetradeoxy-D-glucose; dTDP-D-forosamine; dTDP-3-methyl-4-oxo-2,6-dideoxy-D-glucose; dTDP-3-amino-3,6-dideoxy-alpha-D-galactopyranose; dTDP-3-dimethylamino-3,6-dideoxy-alpha-D-galactopyranose; dTDP-3-dehydro-6-deoxy-alpha-D-galactopyranose; dTDP-3-acetamido-3,6-dideoxy-alpha-D-galactopyranose; dTDP-alpha-D-fucofuranose; dTDP-3-O-methyl-4-oxo-2,6-dideoxy-L-mannose; dTDP-3-N,N-dimethylamino-2,3,6-trideoxy-4-keto-D-glucose; dTDP-3-N,N-dimethylamino-4-oxo-2,3,6-trideoxy-L-allose; dTDP-4-hydroxyamino-4,6-dideoxy-alpha-D-glucose; dTDP-4-deoxy-4-thio-alpha-D-digitoxose; dTDP-3-O-methyl-beta-L-rhamnose; dTDP-4-oxo-alpha-D-xylose; dTDP-4-oxo-2-deoxy-alpha-D-pentos-2-ene; dTDP-4-oxo-2-deoxy-beta-L-xylose; dTDP-4-amino-2,4-dideoxy-beta-L-xylose; dTDP-4-methylamino-2,4-dideoxy-beta-L-xylose; dTDP-4-ethylamino-3-O-methyl-2,4-dideoxy-L-threo-pentopyranose; dTDP-3-methyl-4-oxo-alpha-D-ribopyranose; dTDP-madurosamine

[Modules complete in this genome]
  dTDP-L-Rha biosynthesis, Glc-1P => dTDP-L-Rha (M00793)

[Related pathways]
  Amino sugar and nucleotide sugar metabolism; Streptomycin biosynthesis
